A KEGG organism pathway
Organism: Streptomyces huasconensis (Prokaryotes > Bacteria > Actinomycetota > Streptomyces)
Derived from the reference map by orthology, which does not show that the pathway is active here.

Reactions
- L-Glutamate => gamma-L-Glutamyl-L-cysteine. ATP + L-Glutamate + L-Cysteine <=> ADP + Orthophosphate + gamma-L-Glutamyl-L-cysteine (R00894, EC 6.3.2.2). Catalysed by glutamate---cysteine ligase: egtA (J2N69_33985); glutamate---cysteine ligase / carboxylate-amine ligase: J2N69_31200, J2N69_33370, J2N69_33725.
- 5-Oxoproline => L-Glutamate. ATP + 5-Oxoproline + 2 H2O <=> ADP + Orthophosphate + L-Glutamate (R00251, EC 3.5.2.9). Catalysed by 5-oxoprolinase (ATP-hydrolysing) subunit A: J2N69_05090.
- Glutathione => Glutathione disulfide. Hydrogen peroxide + 2 Glutathione <=> Glutathione disulfide + 2 H2O (R00274, EC 1.11.1.9). Catalysed by glutathione peroxidase: J2N69_34930.
- Glutathione => Cys-Gly + L-Glutamate. Glutathione + H2O <=> Cys-Gly + L-Glutamate (R00494, EC 3.4.19.13). Catalysed by gamma-glutamyltranspeptidase / glutathione hydrolase: ggt (J2N69_31000), J2N69_31210.
- Cys-Gly => Glycine + L-Cysteine. Cys-Gly + H2O <=> L-Cysteine + Glycine (R00899, EC 3.4.11.1, 3.4.11.2). Catalysed by leucyl aminopeptidase: J2N69_09400; aminopeptidase N: pepN (J2N69_08555), pepN (J2N69_12140), pepN (J2N69_12200).
- Glutathione + L-Amino acid => (5-L-Glutamyl)-L-amino acid + Cys-Gly. Glutathione + L-Amino acid <=> Cys-Gly + (5-L-Glutamyl)-L-amino acid (R01262, EC 2.3.2.2). Catalysed by gamma-glutamyltranspeptidase / glutathione hydrolase: ggt, J2N69_31210.
- R-S-Glutathione => R-S-Cysteinylglycine + L-Glutamate. R-S-Glutathione + H2O <=> R-S-Cysteinylglycine + L-Glutamate (R03916, EC 2.3.2.2). Catalysed by gamma-glutamyltranspeptidase / glutathione hydrolase: ggt, J2N69_31210.
- R-S-Cysteinylglycine => S-Substituted L-cysteine + Glycine. R-S-Cysteinylglycine + H2O <=> S-Substituted L-cysteine + Glycine (R04951, EC 3.4.11.1, 3.4.11.2). Catalysed by leucyl aminopeptidase: J2N69_09400; aminopeptidase N: pepN.
- NADP+ => NADPH. Isocitrate + NADP+ <=> 2-Oxoglutarate + CO2 + NADPH + H+ (R00267, EC 1.1.1.42). Catalysed by isocitrate dehydrogenase: J2N69_05975.
- NADP+ => NADPH. 6-Phospho-D-gluconate + NADP+ <=> D-Ribulose 5-phosphate + CO2 + NADPH + H+ (R01528, EC 1.1.1.44). Catalysed by 6-phosphogluconate dehydrogenase: gnd (J2N69_18585).
- NADP+ => NADPH. beta-D-Glucose 6-phosphate + NADP+ <=> D-Glucono-1,5-lactone 6-phosphate + NADPH + H+ (R02736, EC 1.1.1.363, 1.1.1.49). Catalysed by glucose-6-phosphate 1-dehydrogenase: zwf (J2N69_08045).
- L-Ornithine => Putrescine. L-Ornithine <=> Putrescine + CO2 (R00670, EC 4.1.1.17). Catalysed by ornithine decarboxylase: J2N69_03600.
- Putrescine => Spermidine. S-Adenosylmethioninamine + Putrescine <=> 5'-Methylthioadenosine + Spermidine (R01920, EC 2.5.1.16). Catalysed by spermidine synthase: J2N69_19565.
- Cadaverine => Aminopropylcadaverine. S-Adenosylmethioninamine + Cadaverine <=> 5'-Methylthioadenosine + Aminopropylcadaverine (R08359, EC 2.5.1.16). Catalysed by spermidine synthase: J2N69_19565.

Name of this pathway: Glutathione metabolism - Streptomyces huasconensis
KEGG pathway shk00480
Class: Metabolism > Metabolism of other amino acids
